# Alanine, aspartate and glutamate metabolism - Chryseobacterium scophthalmum
KEGG pathway csco00250
Organism: Chryseobacterium scophthalmum (Prokaryotes > Bacteria > Bacteroidota > Chryseobacterium)
Projected from a reference pathway through KEGG orthologs, so not all of it need apply to this organism.
Only part of this genome's gene assignments is listed here.
Class: Metabolism > Amino acid metabolism

Reactions:
Succinate semialdehyde => Succinate. Succinate semialdehyde + NAD+ + H2O <=> Succinate + NADH + H+ (R00713, EC 1.2.1.16). Catalysed by succinate-semialdehyde dehydrogenase / glutarate-semialdehyde dehydrogenase: ACLB9Y_00760.
Succinate semialdehyde => Succinate. Succinate semialdehyde + NADP+ + H2O <=> Succinate + NADPH + H+ (R00714, EC 1.2.1.16, 1.2.1.79). Catalysed by succinate-semialdehyde dehydrogenase / glutarate-semialdehyde dehydrogenase: ACLB9Y_00760.
L-Glutamate <=> Ammonia + 2-Oxoglutarate. L-Glutamate + NADP+ + H2O <=> 2-Oxoglutarate + Ammonia + NADPH + H+ (R00248, EC 1.4.1.4). Catalysed by glutamate dehydrogenase (NADP+): gdhA (ACLB9Y_17475).
L-Glutamate => L-Glutamine. ATP + L-Glutamate + Ammonia <=> ADP + Orthophosphate + L-Glutamine (R00253, EC 6.3.1.2). Catalysed by glutamine synthetase: ACLB9Y_17195.
L-Glutamine => Ammonia + L-Glutamate. L-Glutamine + H2O <=> L-Glutamate + Ammonia (R00256, EC 6.3.5.5). Catalysed by carbamoyl-phosphate synthase large subunit: carB (ACLB9Y_08955); carbamoyl-phosphate synthase small subunit: ACLB9Y_08960.
L-Glutamine => Carbamoyl phosphate. 2 ATP + L-Glutamine + HCO3- + H2O <=> 2 ADP + Orthophosphate + L-Glutamate + Carbamoyl phosphate (R00575, EC 6.3.5.5). Catalysed by carbamoyl-phosphate synthase large subunit: carB; carbamoyl-phosphate synthase small subunit: ACLB9Y_08960.
2-Oxoglutaramate => 2-Oxoglutarate. 2-Oxoglutaramate + H2O <=> 2-Oxoglutarate + Ammonia (R00269, EC 3.5.1.3). Catalysed by omega-amidase: ACLB9Y_18710.
L-Glutamine => D-Glucosamine 6-phosphate. L-Glutamine + D-Fructose 6-phosphate <=> L-Glutamate + D-Glucosamine 6-phosphate (R00768, EC 2.6.1.16). Catalysed by glutamine---fructose-6-phosphate transaminase (isomerizing): glmS (ACLB9Y_13450).
L-Glutamine => 5-Phosphoribosylamine. 5-Phosphoribosylamine + Diphosphate + L-Glutamate <=> L-Glutamine + 5-Phospho-alpha-D-ribose 1-diphosphate + H2O (R01072, EC 2.4.2.14). Catalysed by amidophosphoribosyltransferase: purF (ACLB9Y_07540).
(S)-1-Pyrroline-5-carboxylate <=> L-Glutamate. (S)-1-Pyrroline-5-carboxylate + NAD+ + 2 H2O <=> L-Glutamate + NADH + H+ (R00707, EC 1.2.1.88). Catalysed by 1-pyrroline-5-carboxylate dehydrogenase: pruA (ACLB9Y_11255).
(S)-1-Pyrroline-5-carboxylate <=> L-Glutamate. (S)-1-Pyrroline-5-carboxylate + NADP+ + 2 H2O <=> L-Glutamate + NADPH + H+ (R00708, EC 1.2.1.88). Catalysed by 1-pyrroline-5-carboxylate dehydrogenase: pruA.
Pyruvate => L-Alanine. L-Alanine + NAD+ + H2O <=> Pyruvate + Ammonia + NADH + H+ (R00396, EC 1.4.1.1). Catalysed by alanine dehydrogenase: ACLB9Y_10580.
2-Oxosuccinamate => Oxaloacetate. 2-Oxosuccinamate + H2O <=> Oxaloacetate + Ammonia (R00348, EC 3.5.1.3). Catalysed by omega-amidase: ACLB9Y_18710.
L-Aspartate <=> Oxaloacetate. L-Aspartate + 2-Oxoglutarate <=> Oxaloacetate + L-Glutamate (R00355, EC 2.6.1.1). Catalysed by aspartate aminotransferase: ACLB9Y_02070, ACLB9Y_07220, ACLB9Y_08200.
L-Aspartate => Oxaloacetate. L-Aspartate + H2O + Oxygen <=> Oxaloacetate + Ammonia + Hydrogen peroxide (R00357, EC 1.4.3.16). Catalysed by L-aspartate oxidase: nadB (ACLB9Y_16630).
L-Asparagine => L-Aspartate. L-Asparagine + H2O <=> L-Aspartate + Ammonia (R00485, EC 3.5.1.1). Catalysed by L-asparaginase: ACLB9Y_13380; L-asparaginase / beta-aspartyl-peptidase: ACLB9Y_06205.
L-Aspartate => Fumarate. L-Aspartate <=> Fumarate + Ammonia (R00490, EC 4.3.1.1). Catalysed by aspartate ammonia-lyase: aspA (ACLB9Y_11625).
L-Aspartate <=> L-Asparagine. ATP + L-Aspartate + L-Glutamine + H2O <=> AMP + Diphosphate + L-Asparagine + L-Glutamate (R00578, EC 6.3.5.4). Catalysed by asparagine synthase (glutamine-hydrolysing): asnB (ACLB9Y_02445), asnB (ACLB9Y_16395), asnB (ACLB9Y_19055).
L-Aspartate => N6-(1,2-Dicarboxyethyl)-AMP. GTP + IMP + L-Aspartate <=> GDP + Orthophosphate + N6-(1,2-Dicarboxyethyl)-AMP (R01135, EC 6.3.4.4). Catalysed by adenylosuccinate synthase: ACLB9Y_02765, ACLB9Y_18225.
N6-(1,2-Dicarboxyethyl)-AMP => Fumarate. N6-(1,2-Dicarboxyethyl)-AMP <=> Fumarate + AMP (R01083, EC 4.3.2.2). Catalysed by adenylosuccinate lyase: purB (ACLB9Y_10035).
L-Aspartate => N-Carbamoyl-L-aspartate. Carbamoyl phosphate + L-Aspartate <=> Orthophosphate + N-Carbamoyl-L-aspartate (R01397, EC 2.1.3.2). Catalysed by aspartate carbamoyltransferase catalytic subunit: ACLB9Y_08965.
L-Aspartate => N-(L-Arginino)succinate. ATP + L-Citrulline + L-Aspartate <=> AMP + Diphosphate + N-(L-Arginino)succinate (R01954, EC 6.3.4.5). Catalysed by argininosuccinate synthase: argG (ACLB9Y_09005).
N-(L-Arginino)succinate => Fumarate. N-(L-Arginino)succinate <=> Fumarate + L-Arginine (R01086, EC 4.3.2.1). Catalysed by argininosuccinate lyase: argH (ACLB9Y_08975).
